shisonin biosynthesis

Organism: Eucalyptus grandis
Source: EgrandisCyc enzyme list, placed on PMN pathways by enzyme name (computationally predicted pathway/genome database)

Identifier: PWY-5284
Pathway class: Anthocyanin Biosynthesis
Expected taxonomic range: Magnoliopsida
Expected taxonomic range: Magnoliopsida
References: PMID 10066805, 11130659, 11809447, 12590125, 10845463, 12578391

Summary (from the reference record of this pathway):
General background: Acetylated anthocyanins have been identified in a wide variety of flowering plants contributing to the coloration of flowers [PMID 10066805] [PMID 10845463], UV protection and defense [PMID 11130659]. It has been found that anthocyanins exposed to UV irradiation are quite stable in neutral aqueous solutions supporting their biological role in blooming tissues under solar radiation. However, a change in pH or a decreasing number of molecular associations (e.g. acylation) causes the isomerization of the usually predominant E-isomers into their Z-configured counterparts which may affect their further conversion in the pathway. The color-stabilizing effect of acetylated anthocyanins has been investigated with regard to their possible usage as food colorants. Moreover, in dye-sensitized solar cells shisonin has been used as a coating pigment that contributes to light energy harvesting. Shisonin (this pathway), a mono-malonylated anthocyanin, has been found in high amounts in Labiatae. Together with the bi-malonylated anthocyanin salvianin (salvianin biosynthesis) shisonin constitutes a major flower pigment in that genus [PMID 11809447]. Both anthocyanins occur predominantly in different species, i.e. shisonin in Perilla [PMID 12590125] and salvianin in Salvia and share key enzymatic steps of their respective biosyntheses comprising glucosylation and aromatic and aliphatic acylation. About the pathway: Cyanidin 3-O-β-D-glucoside represents the starting compound that is 5-O-glucosylated [PMID 10066805] to yield cyanidin-3,5-diglucoside. The formation of shisonin, the precursor for the aliphatic acylation with malonyl-CoA to form malonylshisonin is carried out via 3-aromatic acylation with p-coumaric acid [PMID 10845463]. The exact biosynthetic route towards shisonin is still a matter of debate and the succession of 5-O-glucosylation and 3-O-acylation remains to be demonstrated. However, it has been experimentally verified that the involved enzymes, i.e. anthocyanin 5-O-glucosidase and anthocyanidin 3-aromatic acyltransferase, accept the various intermediates in both branches [PMID 10066805] Both enzymes, the 3-aromatic acyltransferase and the anthocyanin-5-O-glucoside-6'''-O-malonyltransferase [PMID 12578391] that produces malonylshisonin express high affinities towards both pelargonidin (salvianin biosynthesis) and cyanidin (shisonin biosynthesis) derived anthocyanidin intermediates forming the corresponding aromatic and aliphatic acylated compounds. Interestingly, metabolic profiling of two chemo-varietal forms of Perilla, a green and a red form, revealed that only the red form accumulates malonylshisonin. The occurrence of other primary and secondary metabolites had not been influenced indicating that specific genes encoding anthocyanin biosynthesis and regulatory proteins such as Myb and bHLH transcribtion factors account for the difference in anthocyanin production between those two anthocyanin-chemotypes of Perilla [PMID 12590125].

Steps:
1. (E)-4-coumaroyl-CoA + cyanidin-3-O-β-D-glucoside => cyanidin 3-(p-coumaroyl)-glucoside + coenzyme A (EC 2.3.1.215; RXN-8204)
   enzyme: 4-coumaroyl-CoA:cyanidin-3-O-beta-D-glucoside-6''-O-acyltransferase, encoded by Eucgr.J01263
2. UDP-α-D-glucose + cyanidin 3-(p-coumaroyl)-glucoside => shisonin + UDP (EC 2.4.1; RXN-8205)
   no enzyme is linked to this step in the database
3. cyanidin-3-O-β-D-glucoside + UDP-α-D-glucose => cyanidin 3,5-di-O-β-D-glucoside + UDP (EC 2.4.1.298; RXN-8169)
   no enzyme is linked to this step in the database
4. (E)-4-coumaroyl-CoA + cyanidin 3,5-di-O-β-D-glucoside => shisonin + coenzyme A (EC 2.3.1; RXN-8170)
   enzyme: 4-coumaroyl-CoA:cyanidin-3,5-diglucoside-6''-O-acyltransferase, encoded by Eucgr.J01263
5. shisonin + malonyl-CoA => malonylshisonin + coenzyme A (EC 2.3.1.172; RXN-8171)
   no enzyme is linked to this step in the database
   follows step 2

Genes (1): Eucgr.J01263
